Organism: Gossypium hirsutum
Source: MapMan bin assignment (PLAZA 5.0)

Eta (2):
Gohir.D05G247100, Gohir.A05G245600

Theta (2):
Gohir.A13G185900 Gohir.D13G192600

Kappa (2):
Gohir.A03G182500, Gohir.D02G204100

Lambda (2):
Gohir.A01G141200, Gohir.D01G132600

Subgroup 5 (2):
Gohir.A13G044100, Gohir.D13G043200

Zeta heterodimer (3):
Gohir.A11G291500, Gohir.A08G210100, Gohir.D08G227001

MapMan bin: DNA damage response > DNA repair polymerase activities
Identifier: 14.2
Parent bin: DNA damage response
Child terms with annotated genes: DNA damage response > DNA repair polymerase activities > DNA polymerase eta (POLH) (2); DNA damage response > DNA repair polymerase activities > DNA polymerase theta (TEB) (2); DNA damage response > DNA repair polymerase activities > DNA polymerase kappa (POLK) (2); DNA damage response > DNA repair polymerase activities > DNA polymerase lambda (POLL) (2); DNA damage response > DNA repair polymerase activities > DNA polymerase (REV1) (2); DNA damage response > DNA repair polymerase activities > DNA polymerase zeta heterodimer (3)
